# Amino acid metabolism > degradation > aromatic amino acid

Organism: Setaria italica
Source: MapMan bin assignment (PLAZA 5.0)

Amino acid metabolism > degradation > aromatic amino acid > aromatic-amino-acid aminotransferase (1):
Seita.5G125800

Amino acid metabolism > degradation > aromatic amino acid > aromatic amino acid decarboxylase (15):
Seita.2G117700, Seita.3G076500, Seita.3G183700, Seita.6G067600, Seita.6G067700, Seita.6G067800, Seita.6G068000, Seita.8G126600, Seita.8G209800, Seita.8G212300, Seita.9G078700, Seita.9G256000, Seita.9G256700, Seita.9G514300, Seita.9G514400

Amino acid metabolism > degradation > aromatic amino acid > tyrosine (15):
- Seita.1G049000
- Seita.1G136300
- Seita.1G136500
- Seita.1G137500
- Seita.1G199000
- Seita.3G096900
- Seita.3G097000
- Seita.3G097200
- Seita.4G001900
- Seita.4G157000
- Seita.4G160500
- Seita.8G079100
- Seita.8G149600
- Seita.8G150700
- Seita.8G214400

Identifier: 4.2.8
Parent bin: Amino acid metabolism > degradation
Child terms with annotated genes: Amino acid metabolism > degradation > aromatic amino acid > aromatic-amino-acid aminotransferase (1); Amino acid metabolism > degradation > aromatic amino acid > aromatic amino acid decarboxylase (15); Amino acid metabolism > degradation > aromatic amino acid > tyrosine (15)
